Organism: Miscanthus sinensis
Source: MapMan bin assignment (PLAZA 5.0)

Regulatory (40):
Misin03G224300, Misin04G245500, Misin05G021200, Misin06G013100, Misin06G023200, Misin06G055500, Misin06G261800, Misin07G105800, Misin07G351300, Misin07G395500, Misin08G153400, Misin08G192300, Misin09G027400, Misin09G107900, Misin10G022400, Misin10G099200, Misin11G042900, Misin11G069100, Misin11G122600, Misin12G051600, Misin12G070000, Misin12G128300, Misin14G068500, Misin15G045300, Misin15G086000,
Misin16G202300, Misin17G201500, Misin18G047800, Misin18G143000, Misin18G162700, Misin19G013100, Misin19G047200, Misin19G047400, Misin19G138300, Misin19G157000, MisinT166500, MisinT292800, MisinT292900, MisinT301000, MisinT511200

MapMan bin: Multi-process regulation > PEB protein-dependent signalling
Identifier: 27.8
Parent bin: Multi-process regulation
Child terms with annotated genes: Multi-process regulation > PEB protein-dependent signalling > regulatory protein (PEBP) (40)
